# RNA biosynthesis > transcriptional regulation > transcription factor (OFP)

Organism: Asparagus officinalis
Source: MapMan bin assignment (PLAZA 5.0)

Genes assigned to this bin (11):
- evm.TU.AsparagusV1_01.1554.V1.1
- evm.TU.AsparagusV1_01.2194.V1.1
- evm.TU.AsparagusV1_02.361.V1.1
- evm.TU.AsparagusV1_02.686.V1.1
- evm.TU.AsparagusV1_02.775.V1.1
- evm.TU.AsparagusV1_04.723.V1.1
- evm.TU.AsparagusV1_07.556.V1.1
- evm.TU.AsparagusV1_08.1903.V1.1
- evm.TU.AsparagusV1_08.379.V1.1
- evm.TU.AsparagusV1_08.759.V1.1
- evm.TU.AsparagusV1_09.107.V1.1

Identifier: 15.5.35
Parent bin: RNA biosynthesis > transcriptional regulation
